Pathway: Glycine, serine and threonine metabolism - Deinococcus actinosclerus
KEGG pathway dab00260
Organism: Deinococcus actinosclerus (Prokaryotes > Bacteria > Deinococcota > Deinococcus)
The steps and any description are KEGG's general ones. This genome's genes are matched to them by orthology.
Class: Metabolism > Amino acid metabolism

## Threonine biosynthesis, aspartate => homoserine => threonine (module M00018, complete in this genome)
Step 1: L-Aspartate => 4-Phospho-L-aspartate. ATP + L-Aspartate <=> ADP + 4-Phospho-L-aspartate (R00480, EC 2.7.2.4). Catalysed by aspartate kinase: AUC44_07815.
Step 2: 4-Phospho-L-aspartate => L-Aspartate 4-semialdehyde. L-Aspartate 4-semialdehyde + Orthophosphate + NADP+ <=> 4-Phospho-L-aspartate + NADPH + H+ (R02291, EC 1.2.1.11). Catalysed by aspartate-semialdehyde dehydrogenase: AUC44_11840.
Step 3: L-Aspartate 4-semialdehyde <=> L-Homoserine. L-Homoserine + NAD+ <=> L-Aspartate 4-semialdehyde + NADH + H+ (R01773, EC 1.1.1.3). Catalysed by homoserine dehydrogenase: AUC44_04095. Alternatively: L-Homoserine + NADP+ <=> L-Aspartate 4-semialdehyde + NADPH + H+ (R01775, EC 1.1.1.3). Catalysed by homoserine dehydrogenase: AUC44_04095.
Step 4: L-Homoserine => O-Phospho-L-homoserine. ATP + L-Homoserine <=> ADP + O-Phospho-L-homoserine (R01771, EC 2.7.1.39). Catalysed by homoserine kinase: AUC44_00370.
Step 5: O-Phospho-L-homoserine => L-Threonine. O-Phospho-L-homoserine + H2O <=> L-Threonine + Orthophosphate (R01466, EC 4.2.3.1). Catalysed by threonine synthase: AUC44_00260.

## Glycine cleavage system (module M00621, complete in this genome)
Step 1: Glycine + Lipoylprotein <=> [Protein]-S8-aminomethyldihydrolipoyllysine + CO2 (R03425, EC 1.4.4.2). Catalysed by glycine cleavage system P protein (glycine dehydrogenase): AUC44_12070.
Step 2: [Protein]-S8-aminomethyldihydrolipoyllysine + Tetrahydrofolate <=> Dihydrolipoylprotein + 5,10-Methylenetetrahydrofolate + Ammonia (R04125, EC 2.1.2.10). Catalysed by glycine cleavage system T protein (aminomethyltransferase): AUC44_12060.
Step 3: Dihydrolipoylprotein => Lipoylprotein. Dihydrolipoylprotein + NAD+ <=> Lipoylprotein + NADH + H+ (R03815, EC 1.8.1.4). Catalysed by dihydrolipoyl dehydrogenase: AUC44_14960, AUC44_15135.
Step 4: From the substrate of step 2: Glycine + Tetrahydrofolate => Ammonia + 5,10-Methylenetetrahydrofolate. Glycine + Tetrahydrofolate + NAD+ <=> 5,10-Methylenetetrahydrofolate + Ammonia + CO2 + NADH + H+ (R01221, EC 1.4.1.27). Catalysed by glycine cleavage system P protein (glycine dehydrogenase): AUC44_12070; dihydrolipoyl dehydrogenase: AUC44_14960, AUC44_15135; glycine cleavage system T protein (aminomethyltransferase): AUC44_12060; glycine cleavage system H protein: AUC44_12065.

## Further reactions
* Glycine <=> L-Serine. 5,10-Methylenetetrahydrofolate + Glycine + H2O <=> Tetrahydrofolate + L-Serine (R00945, EC 2.1.2.1). Catalysed by glycine hydroxymethyltransferase: glyA (AUC44_02450).
* L-Serine => Pyruvate. L-Serine <=> Pyruvate + Ammonia (R00220, EC 4.3.1.17, 4.3.1.19). Catalysed by L-serine dehydratase: AUC44_08290, AUC44_08345; threonine dehydratase: AUC44_00565.
* 3-Phospho-D-glycerate <=> 3-Phosphonooxypyruvate. 3-Phospho-D-glycerate + NAD+ <=> 3-Phosphonooxypyruvate + NADH + H+ (R01513, EC 1.1.1.95). Catalysed by D-3-phosphoglycerate dehydrogenase / 2-oxoglutarate reductase: AUC44_09155.
* L-Threonine <=> Glycine. L-Threonine <=> Glycine + Acetaldehyde (R00751, EC 4.1.2.48). Catalysed by threonine aldolase: AUC44_04845.
* Glycine <=> L-2-Amino-3-oxobutanoic acid. Acetyl-CoA + Glycine <=> CoA + L-2-Amino-3-oxobutanoic acid (R00371, EC 2.3.1.29). Catalysed by glycine C-acetyltransferase: AUC44_15145.
* Glycine <=> Glyoxylate. Glycine + 2-Oxoglutarate <=> Glyoxylate + L-Glutamate (R00372, EC 2.6.1.44). Catalysed by alanine-glyoxylate transaminase / serine-glyoxylate transaminase / serine-pyruvate transaminase: AUC44_07880.
* Glycine <=> L-Allothreonine. L-Allothreonine <=> Glycine + Acetaldehyde (R06171, EC 4.1.2.48). Catalysed by threonine aldolase: AUC44_04845.
* L-Threonine => 2-Oxobutanoate. L-Threonine <=> 2-Oxobutanoate + Ammonia (R00996, EC 4.3.1.19). Catalysed by threonine dehydratase: AUC44_00565.
* L-Threonine => L-2-Amino-3-oxobutanoic acid. L-Threonine + NAD+ <=> L-2-Amino-3-oxobutanoic acid + NADH + H+ (R01465, EC 1.1.1.103). Catalysed by threonine 3-dehydrogenase: tdh (AUC44_03975).
* L-Serine <=> Hydroxypyruvate. L-Serine + Pyruvate <=> Hydroxypyruvate + L-Alanine (R00585, EC 2.6.1.51). Catalysed by alanine-glyoxylate transaminase / serine-glyoxylate transaminase / serine-pyruvate transaminase: AUC44_07880.
* L-Serine <=> Glycine. L-Serine + Glyoxylate <=> Hydroxypyruvate + Glycine (R00588, EC 2.6.1.45). Catalysed by alanine-glyoxylate transaminase / serine-glyoxylate transaminase / serine-pyruvate transaminase: AUC44_07880.
* L-Serine => L-Tryptophan. L-Serine + Indoleglycerol phosphate <=> L-Tryptophan + D-Glyceraldehyde 3-phosphate + H2O (R02722, EC 4.2.1.20). Catalysed by tryptophan synthase alpha chain: AUC44_07970; tryptophan synthase beta chain: AUC44_07975.
* 2-Phospho-D-glycerate <=> 3-Phospho-D-glycerate (R01518, EC 5.4.2.11, 5.4.2.12). Catalysed by 2,3-bisphosphoglycerate-dependent phosphoglycerate mutase: AUC44_01280, AUC44_07065; 2,3-bisphosphoglycerate-dependent phosphoglycerate mutase: AUC44_04350, AUC44_08295; 2,3-bisphosphoglycerate-independent phosphoglycerate mutase: AUC44_01210.

## Modules complete in this genome
* Threonine biosynthesis, aspartate => homoserine => threonine (M00018)
* Glycine cleavage system (M00621)
